Prephenate biosynthesis in Nocardia nova

Class: Metabolic intermediate biosynthesis. Proteins placed by automatic annotation (unreviewed entries).

Other members. Genes: C5F51_01670 (A0A2S6AF88)
